Organism: Aegilops tauschii
Source: MapMan bin assignment (PLAZA 5.0)

Genes assigned to this bin (1):
- AET5Gv20255200

MapMan bin: Chromatin organisation > organelle machinery > plastid nucleoid-associated activities > DNA-binding factor (PEND)
Identifier: 12.6.2.1
Parent bin: Chromatin organisation > organelle machinery > plastid nucleoid-associated activities
